Organism: Cladophialophora yegresii CBS 114405. Proteins placed by automatic annotation (unreviewed entries).

Sub-pathway: L-homocysteine from S-adenosyl-L-homocysteine
Step 1 of 1: adenosylhomocysteinase (EC 3.13.2.1). Genes: A1O7_06859 (W9VU13)
  S-adenosyl-L-homocysteine + H2O = L-homocysteine + adenosine [RHEA:21708]

Pathway: L-homocysteine biosynthesis (amino-acid biosynthesis) in Cladophialophora yegresii CBS 114405.
